NAD biosynthesis I (from aspartate)

Organism: Streptococcus pneumoniae TIGR4
Source: SPNE170187Cyc 17.0 (computationally predicted pathway/genome database)

Steps:
1. L-aspartate + oxygen => H+ + α-iminosuccinate + hydrogen peroxide (EC 1.4.3.16; L-ASPARTATE-OXID-RXN)
   no enzyme is linked to this step in the database
2. α-iminosuccinate + dihydroxyacetone phosphate => quinolinate + 2 H2O + phosphate (EC 2.5.1.72; QUINOLINATE-SYNTHA-RXN)
   no enzyme is linked to this step in the database
3. 5-phospho-α-D-ribose 1-diphosphate + quinolinate + 2 H+ => β-nicotinate D-ribonucleotide + diphosphate + CO2 (EC 2.4.2.19; QUINOPRIBOTRANS-RXN)
   enzyme: nicotinate-nucleotide pyrophosphorylase, encoded by SP_2016; located in cytoplasm
4. β-nicotinate D-ribonucleotide + ATP + H+ => nicotinate adenine dinucleotide + diphosphate (EC 2.7.7.18; NICONUCADENYLYLTRAN-RXN)
   enzyme: nicotinic acid mononucleotide adenylyltransferase, encoded by nadD (SP_1747); located in cytoplasm
5. ammonia + ATP + nicotinate adenine dinucleotide => AMP + diphosphate + NAD+ (EC 6.3.1.5; NAD-SYNTH-NH3-RXN)
   enzyme: NAD synthetase, encoded by nadE (SP_1420); located in cytoplasm
6. ATP + nicotinate adenine dinucleotide + L-glutamine + H2O => H+ + L-glutamate + AMP + diphosphate + NAD+ (EC 6.3.5.1; NAD-SYNTH-GLN-RXN)
   enzyme: NAD+ synthetase, glutamine dependent, encoded by nadE (SP_1420); located in cytoplasm; evidence: computational, PMID 15189570
   follows step 4

Genes (3): SP_2016, nadD, nadE

Identifier: PYRIDNUCSYN-PWY
Synonyms: nicotinamide adenine dinucleotide biosynthesis
Pathway class: NAD Biosynthesis
Part of: aspartate superpathway
Evidence: computational
